External stimuli response > pathogen > pattern-triggered immunity (PTI) network > fungal elicitor response > chitin receptor protein kinase (CEBiP)
Solanum lycopersicum, MapMan bin assignment (PLAZA 5.0)

Identifier: 26.9.1.2.2
Parent bin: External stimuli response > pathogen > pattern-triggered immunity (PTI) network > fungal elicitor response

Genes assigned to this bin (1):
- LOC101253732 (lysM domain-containing GPI-anchored protein 2)
